Organism: Kingdonia uniflora. Proteins placed by automatic annotation (unreviewed entries).

Sub-pathway: lanosterol from farnesyl diphosphate
Step 1 of 3: squalene synthase (EC 2.5.1.21). Genes: GIB67_038476 (A0A7J7NP72)
  2 (2E,6E)-farnesyl diphosphate + NADH + H(+) = squalene + 2 diphosphate + NAD(+) [RHEA:32299]
  2 (2E,6E)-farnesyl diphosphate + NADPH + H(+) = squalene + 2 diphosphate + NADP(+) [RHEA:32295]
Step 2 of 3: squalene monooxygenase (EC 1.14.14.17). Genes: GIB67_007971 (A0A7J7KW91), GIB67_020098 (A0A7J7L2B7), GIB67_037073 (A0A7J7LHP0), GIB67_016858 (A0A7J7LQJ8), GIB67_024245 (A0A7J7LZV3), GIB67_035801 (A0A7J7MJT7), GIB67_029969 (A0A7J7MXN6), GIB67_021005 (A0A7J7N6U2), GIB67_015713 (A0A7J7NUA6)
  squalene + reduced [NADPH--hemoprotein reductase] + O2 = (S)-2,3-epoxysqualene + oxidized [NADPH--hemoprotein reductase] + H2O + H(+) [RHEA:25282]

Not placed at a step:
Other members. Genes: GIB67_042819 (A0A7J7LAP7), GIB67_011375 (A0A7J7M1Q6), GIB67_003151 (A0A7J7N626)

Pathway: lanosterol biosynthesis (terpene metabolism) in Kingdonia uniflora.
